Chorismate biosynthesis in Cuscuta campestris

Class: Metabolic intermediate biosynthesis. Proteins placed by automatic annotation (unreviewed entries).

Sub-pathway: chorismate from D-erythrose 4-phosphate and phosphoenolpyruvate
Step 1 of 7: 3-deoxy-7-phosphoheptulonate synthase (EC 2.5.1.54). Genes: CCAM_LOCUS16025 (A0A484LDV7), CCAM_LOCUS20005 (A0A484LPG1), CCAM_LOCUS20779 (A0A484LRA7), CCAM_LOCUS30601 (A0A484MJ46)
  D-erythrose 4-phosphate + phosphoenolpyruvate + H2O = 7-phospho-2-dehydro-3-deoxy-D-arabino-heptonate + phosphate [RHEA:14717]
Step 5 of 7: shikimate kinase (EC 2.7.1.71). Genes: CCAM_LOCUS37819 (A0A484N4K6)
  shikimate + ATP = 3-phosphoshikimate + ADP + H(+) [RHEA:13121]
Step 6 of 7: 3-phosphoshikimate 1-carboxyvinyltransferase (EC 2.5.1.19). Genes: CCAM_LOCUS26103 (A0A484M6T4), CCAM_LOCUS36400 (A0A484N3P2)
  3-phosphoshikimate + phosphoenolpyruvate = 5-O-(1-carboxyvinyl)-3-phosphoshikimate + phosphate [RHEA:21256]
Step 7 of 7: chorismate synthase (EC 4.2.3.5). Genes: CCAM_LOCUS20610 (A0A484LRC9), CCAM_LOCUS25384 (A0A484M6D0), CCAM_LOCUS34403 (A0A484MW14)
  5-O-(1-carboxyvinyl)-3-phosphoshikimate = chorismate + phosphate [RHEA:21020]

Not placed at a step:
Other members. Genes: CCAM_LOCUS1421 (A0A484K542), CCAM_LOCUS6549 (A0A484KG46), CCAM_LOCUS6988 (A0A484KT57), CCAM_LOCUS15702 (A0A484LCJ1), CCAM_LOCUS27045 (A0A484M9M5)
